L-leucine biosynthesis in Brachyspira hyodysenteriae ATCC 27164

Class: Amino-acid biosynthesis. Proteins placed by automatic annotation (unreviewed entries).

Sub-pathway: L-leucine from 3-methyl-2-oxobutanoate
Step 1 of 4: 2-isopropylmalate synthase (EC 2.3.3.13). Genes: leuA (BHYOB78_10805, A0A3B6VTP1)
  3-methyl-2-oxobutanoate + acetyl-CoA + H2O = (2S)-2-isopropylmalate + CoA + H(+) [RHEA:21524]
Step 2 of 4: 3-isopropylmalate dehydratase (EC 4.2.1.33). Genes: leuC (BHYOB78_10810, A0A3B6VX23), leuD (BHYOB78_10815, A0A3B6W313)
  (2R,3S)-3-isopropylmalate = (2S)-2-isopropylmalate [RHEA:32287]
Step 3 of 4: 3-isopropylmalate dehydrogenase (EC 1.1.1.85). Genes: leuB (BHYOB78_10820, A0A3B6VTB5)
  (2R,3S)-3-isopropylmalate + NAD(+) = 4-methyl-2-oxopentanoate + CO2 + NADH [RHEA:32271]
